Organism: Brassica napus
Source: MapMan bin assignment (PLAZA 5.0)

Genes assigned to this bin (4):
C03p76930, C04p41610, A08p24280, A04p07910

MapMan bin: Secondary metabolism > terpenoids > carotenoid biosynthesis > carotenes > phytoene desaturase (PDS)
Identifier: 9.1.6.1.2
Parent bin: Secondary metabolism > terpenoids > carotenoid biosynthesis > carotenes
